Pantothenate and CoA biosynthesis - Pseudoalteromonas maricaloris DSM 15914
KEGG pathway pmaz00770
Organism: Pseudoalteromonas maricaloris DSM 15914 (Prokaryotes > Bacteria > other Gammaproteobacteria > Pseudoalteromonas)
Genes are placed on KEGG's reference pathway by orthology. The organism may not use every step.
Class: Metabolism > Metabolism of cofactors and vitamins

Coenzyme A biosynthesis, pantothenate => CoA (module M00120, complete in this genome):
Step 1: Pantothenate => D-4'-Phosphopantothenate. ATP + Pantothenate <=> ADP + D-4'-Phosphopantothenate (R03018, EC 2.7.1.33). Catalysed by type III pantothenate kinase: R5H13_01070.
Step 2: D-4'-Phosphopantothenate => (R)-4'-Phosphopantothenoyl-L-cysteine. CTP + D-4'-Phosphopantothenate + L-Cysteine <=> CMP + Diphosphate + (R)-4'-Phosphopantothenoyl-L-cysteine (R04231, EC 6.3.2.5). Catalysed by phosphopantothenoylcysteine decarboxylase / phosphopantothenate---cysteine ligase: coaBC (R5H13_16885).
Step 3: (R)-4'-Phosphopantothenoyl-L-cysteine => Pantetheine 4'-phosphate. (R)-4'-Phosphopantothenoyl-L-cysteine <=> Pantetheine 4'-phosphate + CO2 (R03269, EC 4.1.1.36). Catalysed by phosphopantothenoylcysteine decarboxylase / phosphopantothenate---cysteine ligase: coaBC.
Step 4: Pantetheine 4'-phosphate <=> Dephospho-CoA. ATP + Pantetheine 4'-phosphate <=> Diphosphate + Dephospho-CoA (R03035, EC 2.7.7.3). Catalysed by pantetheine-phosphate adenylyltransferase: coaD (R5H13_16495).
Step 5: Dephospho-CoA => CoA. ATP + Dephospho-CoA <=> ADP + CoA (R00130, EC 2.7.1.24). Catalysed by dephospho-CoA kinase: coaE (R5H13_04180).

Pantothenate biosynthesis, valine/L-aspartate => pantothenate (module M00119, partly present):
Step 1: L-Valine <=> 3-Methyl-2-oxobutanoic acid. L-Valine + 2-Oxoglutarate <=> 3-Methyl-2-oxobutanoic acid + L-Glutamate (R01214, EC 2.6.1.42). Catalysed by branched-chain amino acid aminotransferase: R5H13_01305, R5H13_07830.
Step 2: 3-Methyl-2-oxobutanoic acid => 2-Dehydropantoate. 5,10-Methylenetetrahydrofolate + 3-Methyl-2-oxobutanoic acid + H2O <=> Tetrahydrofolate + 2-Dehydropantoate (R01226, EC 2.1.2.11). Catalysed by 3-methyl-2-oxobutanoate hydroxymethyltransferase: panB (R5H13_15720).
Step 3: 2-Dehydropantoate <=> (R)-Pantoate. (R)-Pantoate + NADP+ <=> 2-Dehydropantoate + NADPH + H+ (R02472, EC 1.1.1.169). Catalysed by 2-dehydropantoate 2-reductase: R5H13_16480.
Step 4: New starting compound: L-Aspartate => beta-Alanine. L-Aspartate <=> beta-Alanine + CO2 (R00489, EC 4.1.1.11). Catalysed by aspartate 1-decarboxylase: panP (R5H13_02930).
Step 5: (R)-Pantoate + beta-Alanine => Pantothenate. ATP + (R)-Pantoate + beta-Alanine <=> AMP + Diphosphate + Pantothenate (R02473, EC 6.3.2.1). Catalysed by pantoate--beta-alanine ligase: panC (R5H13_15725).

Further reactions:
- Pantetheine 4'-phosphate <=> Dephospho-CoA. Dephospho-CoA + H2O <=> Pantetheine 4'-phosphate + AMP (R03036, EC 3.6.1.9). Catalysed by nucleoside triphosphate diphosphatase: mazG (R5H13_06060).
- Acyl-carrier protein => Pantetheine 4'-phosphate + Apo-[acyl-carrier protein]. Acyl-carrier protein + H2O <=> Pantetheine 4'-phosphate + Apo-[acyl-carrier protein] (R01623, EC 3.1.4.14). Catalysed by acyl carrier protein phosphodiesterase: R5H13_13500.
- Pyruvate => (S)-2-Acetolactate. (S)-2-Acetolactate + CO2 <=> 2 Pyruvate (R00226, EC 2.2.1.6). Catalysed by acetolactate synthase I/II/III large subunit: ilvG (R5H13_01295), R5H13_21250; acetolactate synthase I/III small subunit: ilvN (R5H13_21255); acetolactate synthase II small subunit: ilvM (R5H13_01300).
- (S)-2-Acetolactate => (R)-2,3-Dihydroxy-3-methylbutanoate. (R)-2,3-Dihydroxy-3-methylbutanoate + NADP+ <=> (S)-2-Acetolactate + NADPH + H+ (R04439, EC 1.1.1.86). Catalysed by ketol-acid reductoisomerase: ilvC (R5H13_11395).
- (R)-2,3-Dihydroxy-3-methylbutanoate => 3-Methyl-2-oxobutanoic acid. (R)-2,3-Dihydroxy-3-methylbutanoate <=> 3-Methyl-2-oxobutanoic acid + H2O (R04441, EC 4.2.1.9). Catalysed by dihydroxy-acid dehydratase: ilvD (R5H13_01310).
- 3-Ureidopropionate => beta-Alanine. 3-Ureidopropionate + H2O <=> beta-Alanine + CO2 + Ammonia (R00905, EC 3.5.1.6). Catalysed by beta-ureidopropionase / N-carbamoyl-L-amino-acid hydrolase: R5H13_18455.
- Pantetheine => Pantetheine 4'-phosphate. ATP + Pantetheine <=> ADP + Pantetheine 4'-phosphate (R02971, EC 2.7.1.33). Catalysed by type III pantothenate kinase: R5H13_01070.
- N-((R)-Pantothenoyl)-L-cysteine => (R)-4'-Phosphopantothenoyl-L-cysteine. ATP + N-((R)-Pantothenoyl)-L-cysteine <=> ADP + (R)-4'-Phosphopantothenoyl-L-cysteine (R04391, EC 2.7.1.33). Catalysed by type III pantothenate kinase: R5H13_01070.

Modules complete in this genome:
- Valine/isoleucine biosynthesis, pyruvate => valine / 2-oxobutanoate => isoleucine (M00019)
- Coenzyme A biosynthesis, pantothenate => CoA (M00120)
